Sevir.2G294300 targets
Setaria viridis, PlantRegMap

Method: promoter motif matches that lie in conserved elements or pass the FunTFBS conservation filter

Targets with a functional binding site (FunTFBS) (20):
Sevir.1G120400, Sevir.1G314800, Sevir.2G102000, Sevir.2G307100, Sevir.2G401300, Sevir.3G222400, Sevir.4G107700, Sevir.4G211600, Sevir.5G213200, Sevir.5G223300, Sevir.5G240000, Sevir.6G120200, Sevir.7G205500, Sevir.7G247700, Sevir.7G298200, Sevir.8G197500, Sevir.9G085400, Sevir.9G201400, Sevir.9G402600, Sevir.9G542700

Targets with a motif in a conserved element (70):
Sevir.4G288600, Sevir.8G062000, Sevir.9G466300, Sevir.5G451400, Sevir.7G117600, Sevir.4G002100, Sevir.3G023300, Sevir.2G202900, Sevir.9G001800, Sevir.3G317200, Sevir.4G060200, Sevir.2G218900, Sevir.9G416100, Sevir.3G181000, Sevir.1G076200, Sevir.9G213900, Sevir.6G172100, Sevir.1G117100, Sevir.6G133000, Sevir.9G056400, Sevir.1G169800, Sevir.1G298600, Sevir.4G146000, Sevir.8G138400, Sevir.9G502100,
Sevir.7G235700, Sevir.1G302900, Sevir.2G393300, Sevir.7G199800, Sevir.3G390700, Sevir.5G340700, Sevir.5G223400, Sevir.5G346700, Sevir.9G212300, Sevir.3G090400, Sevir.9G467500, Sevir.9G208600, Sevir.2G115200, Sevir.1G325200, Sevir.2G409800, Sevir.1G356000, Sevir.9G168000, Sevir.5G125300, Sevir.5G293300, Sevir.5G302100, Sevir.9G077300, Sevir.2G443400, Sevir.3G361400, Sevir.3G022600, Sevir.5G272300,
Sevir.7G235600, Sevir.2G357100, Sevir.3G155700, Sevir.2G431600, Sevir.1G117000, Sevir.9G317900, Sevir.5G322100, Sevir.9G144600, Sevir.6G254300, Sevir.3G011700, Sevir.9G146800, Sevir.5G307100, Sevir.9G282000, Sevir.2G005000, Sevir.3G013100, Sevir.5G364900, Sevir.9G501900, Sevir.5G326400, Sevir.6G171200, Sevir.9G431200
